Tetrahydrofolate biosynthesis in Pedobacter aquae

Class: Cofactor biosynthesis. Proteins placed by automatic annotation (unreviewed entries).

Sub-pathway: 2-amino-4-hydroxy-6-hydroxymethyl-7,8-dihydropteridine diphosphate from 7,8-dihydroneopterin triphosphate
Step 3 of 4: dihydroneopterin aldolase (EC 4.1.2.25). Genes: folB (FYC62_05505, A0A5C0VHP9)
  7,8-dihydroneopterin = 6-hydroxymethyl-7,8-dihydropterin + glycolaldehyde [RHEA:10540]

Sub-pathway: 5,6,7,8-tetrahydrofolate from 7,8-dihydrofolate
Step 1 of 1: dihydrofolate reductase (EC 1.5.1.3). Genes: FYC62_03095 (A0A5C0VE91)
  (6S)-5,6,7,8-tetrahydrofolate + NADP(+) = 7,8-dihydrofolate + NADPH + H(+) [RHEA:15009]

Not placed at a step:
Other members. Genes: folK (FYC62_02515, A0A5C0VL96)
